A KEGG organism pathway
Organism: Pseudoalteromonas arctica (Prokaryotes > Bacteria > other Gammaproteobacteria > Pseudoalteromonas)
Projected from a reference pathway through KEGG orthologs, so not all of it need apply to this organism.

Reaction sequence 1:
1) Acetyl-CoA <=> Acetyl phosphate. Acetyl-CoA + Orthophosphate <=> CoA + Acetyl phosphate (R00230, EC 2.3.1.8). Catalysed by phosphate acetyltransferase: pta (PARC_a2323).
2) Acetyl phosphate <=> Acetate. ATP + Acetate <=> ADP + Acetyl phosphate (R00315, EC 2.7.2.1). Catalysed by acetate kinase: ackA (PARC_a2322).

Reaction sequence 2 (genes listed for only part of it):
1) Acetyl-CoA => Pyruvate. Reaction R01196 or R10866. No gene is listed for this step.
2) Pyruvate => Phosphoenolpyruvate. ATP + Pyruvate + H2O <=> AMP + Phosphoenolpyruvate + Orthophosphate (R00199, EC 2.7.9.2). Catalysed by pyruvate, water dikinase: pps (PARC_b0822).
3) Phosphoenolpyruvate => Oxaloacetate. Orthophosphate + Oxaloacetate <=> H2O + Phosphoenolpyruvate + CO2 (R00345, EC 4.1.1.31). Catalysed by phosphoenolpyruvate carboxylase: ppc (PARC_b0482).
4) Oxaloacetate => (S)-Malate. (S)-Malate + NAD+ <=> Oxaloacetate + NADH + H+ (R00342, EC 1.1.1.37). Catalysed by malate dehydrogenase: mdh (PARC_a3493).
5) (S)-Malate <=> Fumarate. (S)-Malate <=> Fumarate + H2O (R01082, EC 4.2.1.2). Catalysed by fumarate hydratase, class I: fumA (PARC_a1416); fumarate hydratase, class II: fumC (PARC_a0052).
6) Fumarate <=> Succinate. Quinone + Succinate <=> Hydroquinone + Fumarate (R02164, EC 1.3.5.1). Catalysed by succinate dehydrogenase flavoprotein subunit: sdhA (PARC_a1868); succinate dehydrogenase iron-sulfur subunit: sdhB (PARC_a1869); succinate dehydrogenase cytochrome b subunit: sdhC (PARC_a1866); succinate dehydrogenase membrane anchor subunit: sdhD (PARC_a1867).
7) Succinate => Succinyl-CoA. ATP + Succinate + CoA <=> ADP + Orthophosphate + Succinyl-CoA (R00405, EC 6.2.1.5). Catalysed by succinyl-CoA synthetase alpha subunit: sucD (PARC_a1875); succinyl-CoA synthetase beta subunit: sucC (PARC_a1874).
8) Succinyl-CoA => 2-Oxoglutarate. Reaction R01197. No gene is listed for this step.
9) 2-Oxoglutarate => Isocitrate. Isocitrate + NADP+ <=> 2-Oxoglutarate + CO2 + NADPH + H+ (R00267, EC 1.1.1.42). Catalysed by isocitrate dehydrogenase: icd (PARC_a2358), icd (PARC_a1766).
10) Isocitrate => cis-Aconitate. Isocitrate <=> cis-Aconitate + H2O (R01900, EC 4.2.1.3). Catalysed by aconitate hydratase: acnA (PARC_a0168); aconitate hydratase 2 / 2-methylisocitrate dehydratase: acnB (PARC_a0200).
11) cis-Aconitate => Citrate. Citrate <=> cis-Aconitate + H2O (R01325, EC 4.2.1.3). Catalysed by aconitate hydratase: acnA; aconitate hydratase 2 / 2-methylisocitrate dehydratase: acnB.
12) Citrate => (3S)-Citryl-CoA. Reaction R01322. No gene is listed for this step.
13) (3S)-Citryl-CoA => Oxaloacetate + Acetyl-CoA. Reaction R00354. No gene is listed for this step.

Further reactions:
  Acetyl-CoA => Malonyl-CoA. ATP + Acetyl-CoA + HCO3- <=> ADP + Orthophosphate + Malonyl-CoA (R00742, EC 6.4.1.2). Catalysed by acetyl-CoA carboxylase, biotin carboxylase subunit: accC (PARC_a0243); acetyl-CoA carboxylase carboxyl transferase subunit alpha: accA (PARC_a1265); acetyl-CoA carboxylase carboxyl transferase subunit beta: accD (PARC_a1198); acetyl-CoA carboxylase biotin carboxyl carrier protein: accB (PARC_a0241).
  Acetoacetyl-CoA => Acetyl-CoA. 2 Acetyl-CoA <=> CoA + Acetoacetyl-CoA (R00238, EC 2.3.1.9). Catalysed by acetyl-CoA C-acetyltransferase: atoB (PARC_a1996), atoB (PARC_a2102).
  10-Formyltetrahydrofolate => 5,10-Methenyltetrahydrofolate. 5,10-Methenyltetrahydrofolate + H2O <=> 10-Formyltetrahydrofolate + H+ (R01655, EC 3.5.4.9). Catalysed by methylenetetrahydrofolate dehydrogenase (NADP+) / methenyltetrahydrofolate cyclohydrolase: folD (PARC_a1209).
  5,10-Methenyltetrahydrofolate => 5,10-Methylenetetrahydrofolate. 5,10-Methylenetetrahydrofolate + NADP+ <=> 5,10-Methenyltetrahydrofolate + NADPH (R01220, EC 1.5.1.5). Catalysed by methylenetetrahydrofolate dehydrogenase (NADP+) / methenyltetrahydrofolate cyclohydrolase: folD.
  Acetate => Acetyl-CoA. ATP + Acetate + CoA <=> AMP + Diphosphate + Acetyl-CoA (R00235, EC 6.2.1.1). Catalysed by acetyl-CoA synthetase: acs (PARC_a3042).

Name of this pathway: Carbon fixation pathways in prokaryotes - Pseudoalteromonas arctica
KEGG pathway part00720
Class: Metabolism > Energy metabolism

Modules complete in this genome:
  Phosphate acetyltransferase-acetate kinase pathway, acetyl-CoA => acetate (M00579)
